A KEGG organism pathway
Organism: Thermotoga maritima MSB8 (Prokaryotes > Bacteria > Thermotogota > Thermotoga)
Genes are placed on KEGG's reference pathway by orthology. The organism may not use every step.

## Reaction sequence 1 (genes listed for only part of it)
1. UDP-N-acetyl-alpha-D-glucosamine => UDP-N-acetyl-2-amino-2-deoxy-D-glucuronate. UDP-N-acetyl-alpha-D-glucosamine + 2 NAD+ + H2O <=> UDP-N-acetyl-2-amino-2-deoxy-D-glucuronate + 2 NADH + 2 H+ (R00421, EC 1.1.1.136). Catalysed by UDP-N-acetyl-D-glucosamine dehydrogenase: THMA_0598.
2. UDP-N-acetyl-2-amino-2-deoxy-D-glucuronate => UDP-2-acetamido-2-deoxy-alpha-D-ribo-hex-3-uluronate. UDP-N-acetyl-2-amino-2-deoxy-D-glucuronate + NAD+ <=> UDP-2-acetamido-2-deoxy-alpha-D-ribo-hex-3-uluronate + NADH + H+ (R10140, EC 1.1.1.335). Catalysed by UDP-N-acetyl-2-amino-2-deoxyglucuronate dehydrogenase: THMA_0600.
3. UDP-2-acetamido-2-deoxy-alpha-D-ribo-hex-3-uluronate => UDP-2-acetamido-3-amino-2,3-dideoxy-alpha-D-glucuronate. Reaction R10141. No gene is listed for this step.
4. UDP-2-acetamido-3-amino-2,3-dideoxy-alpha-D-glucuronate => UDP-2,3-diacetamido-2,3-dideoxy-alpha-D-glucuronate. Reaction R10100. No gene is listed for this step.
5. UDP-2,3-diacetamido-2,3-dideoxy-alpha-D-glucuronate <=> UDP-2,3-diacetamido-2,3-dideoxy-alpha-D-mannuronate (R09600, EC 5.1.3.23). Catalysed by UDP-GlcNAc3NAcA epimerase: THMA_0626.

## Further reactions
  D-Glucose 1-phosphate => dTDP-glucose. dTTP + D-Glucose 1-phosphate <=> Diphosphate + dTDP-glucose (R02328, EC 2.7.7.24). Catalysed by glucose-1-phosphate thymidylyltransferase: THMA_0884.
  UDP-N-acetyl-alpha-D-glucosamine <=> UDP-N-acetyl-D-mannosamine (R00420, EC 5.1.3.14). Catalysed by UDP-N-acetylglucosamine 2-epimerase (non-hydrolysing): THMA_1056.
  D-Mannose 1-phosphate <=> GDP-mannose. GTP + D-Mannose 1-phosphate <=> Diphosphate + GDP-mannose (R00885, EC 2.7.7.13). Catalysed by mannose-1-phosphate guanylyltransferase: THMA_1055.
  N-Acetyl-alpha-D-glucosamine 1-phosphate => UDP-N-acetyl-alpha-D-glucosamine. UTP + N-Acetyl-alpha-D-glucosamine 1-phosphate <=> Diphosphate + UDP-N-acetyl-alpha-D-glucosamine (R00416, EC 2.7.7.23). Catalysed by bifunctional UDP-N-acetylglucosamine pyrophosphorylase / glucosamine-1-phosphate N-acetyltransferase: glmU (THMA_1670).

## Other genes on the map
  THMA_0521: UDP-glucose 4-epimerase [K01784; EC 5.1.3.2]
  THMA_0754: mannose-6-phosphate isomerase [K01809; EC 5.3.1.8]
  THMA_0788: phosphomannomutase [K01840; EC 5.4.2.8]

## Compounds on the reference map, across all species
UDP-glucose; UDP-N-acetyl-alpha-D-glucosamine; UDP-alpha-D-galactose; D-Fructose 6-phosphate; GDP-mannose; D-Glucose 1-phosphate; CMP-N-acetylneuraminate; UDP-glucuronate; UDP-N-acetyl-D-galactosamine; N-Acetylneuraminate; D-Mannose 6-phosphate; GDP-L-fucose; CDP-glucose; UDP-D-galacturonate; D-Mannose 1-phosphate; N-Acetyl-D-mannosamine; dTDP-4-dehydro-beta-L-rhamnose; dTDP-glucose; UDP-N-acetyl-D-mannosamine; CDP-4-dehydro-6-deoxy-D-glucose; GDP-4-dehydro-6-deoxy-D-mannose; CDP-abequose; UDP-L-iduronate; GDP-6-deoxy-D-talose; GDP-6-deoxy-D-mannose; dTDP-6-deoxy-beta-L-talose; dTDP-L-rhamnose; CDP-3,6-dideoxy-D-glucose; CDP-3,6-dideoxy-D-mannose; UDP-alpha-D-galactofuranose; dTDP-4-amino-4,6-dideoxy-D-glucose; CDP-4-dehydro-3,6-dideoxy-D-glucose; dTDP-4-amino-4,6-dideoxy-D-galactose; N-Acetyl-alpha-D-glucosamine 1-phosphate; UDP-N-acetyl-2-amino-2-deoxy-D-glucuronate; UDP-2-acetamido-4-dehydro-2,6-dideoxyglucose; UDP-2-acetamido-4-amino-2,4,6-trideoxy-alpha-D-glucose; dTDP-4-acetamido-4,6-dideoxy-D-glucose; UDP-N-acetyl-D-mannosaminouronate; dTDP-D-fucose; dTDP-4-oxo-6-deoxy-D-glucose; dTDP-3-oxo-6-deoxy-D-glucose; dTDP-3-amino-3,6-dideoxy-D-glucose; UDP-N-acetyl-D-galactosaminuronic acid; CDP-4-dehydro-3,6-dideoxy-D-glucose epimer; CDP-ascarylose; UDP-2,3-diacetamido-2,3-dideoxy-alpha-D-glucuronate; UDP-2,3-diacetamido-2,3-dideoxy-alpha-D-mannuronate; UDP-2-acetamido-2,6-dideoxy-beta-L-arabino-hexos-4-ulose; dTDP-3-amino-3,6-dideoxy-alpha-D-galactopyranose; dTDP-3-dehydro-6-deoxy-alpha-D-galactopyranose; UDP-4-amino-4,6-dideoxy-N-acetyl-beta-L-altrosamine; UDP-2,4-bis(acetamido)-2,4,6-trideoxy-beta-L-altropyranose; 2,4-Bis(acetamido)-2,4,6-trideoxy-beta-L-altropyranose; Pseudaminic acid; CMP-pseudaminic acid; dTDP-3-acetamido-3,6-dideoxy-alpha-D-galactopyranose; UDP-2-acetamido-3-amino-2,3-dideoxy-alpha-D-glucuronate; UDP-2-acetamido-2-deoxy-alpha-D-ribo-hex-3-uluronate; dTDP-4-acetamido-4,6-dideoxy-alpha-D-galactose; GDP-4-dehydro-3,6-dideoxy-alpha-D-mannose; GDP-beta-L-colitose; GDP-4-amino-4,6-dideoxy-alpha-D-mannose; GDP-4-acetamido-4,6-dideoxy-alpha-D-mannose; dTDP-alpha-D-fucofuranose; UDP-2-acetamido-2,6-dideoxy-beta-L-talose; UDP-2-acetamido-2,6-dideoxy-beta-L-lyxo-4-hexulose; UDP-N-acetyl-beta-L-fucosamine; UDP-2-acetamido-2-deoxy-alpha-D-galacturonamide; UDP-2,3-dideoxy-2-acetamido-3-acetamidino-alpha-D-mannuronic acid; UDP-2-acetamido-4-(D-alanylamino)-2,4,6-trideoxy-alpha-D-glucopyranose; UDP-2-acetamido-4-(D-alanylamino)-2,4,6-trideoxy-alpha-D-mannopyranose; 2-Acetamido-4-(D-alanylamino)-2,4,6-trideoxy-D-mannopyranose; 5-N-Acetyl-7-N-(D-alanyl)-legionaminic acid; CMP-5-N-acetyl-7-N-(D-alanyl)-legionaminic acid; UDP-2,4-diacetamido-2,4,6-trideoxy-beta-L-idose; UDP-2,4-diacetamido-2,4,6-trideoxy-beta-L-gulose; 2,4-Diacetamido-2,4,6-trideoxy-beta-L-gulose; 5,7-Diacetamido-3,5,7,9-tetradeoxy-L-glycero-D-galacto-non-2-ulosonic acid; CMP-5,7-diacetamido-3,5,7,9-tetradeoxy-L-glycero-D-galacto-non-2-ulosonic acid; dTDP-3-acetamido-3,6-dideoxy-alpha-D-glucose; UDP-2-acetamido-2,6-dideoxy-beta-L-mannose; UDP-2-acetamido-2,6-dideoxy-beta-L-glucose; UDP-2-acetamido-2,6-dideoxy-alpha-D-galactose; UDP-2-acetamido-2,6-dideoxy-alpha-D-glucose; UDP-2,6-dideoxy-2-acetamidino-beta-L-galactose; UDP-4-amino-4,6-dideoxy-N-acetyl-beta-L-idosamine; GDP-N-formyl-alpha-D-perosamine; UDP-2-acetamido-4-amino-2,4,6-trideoxy-D-galactose; UDP-2-acetamido-2-deoxy-L-altruronic acid

This pathway is O-Antigen nucleotide sugar biosynthesis - Thermotoga maritima MSB8.
KEGG pathway tmw00541
Class: Metabolism > Glycan biosynthesis and metabolism

The O-antigen is a repetitive glycan polymer with a repeat unit of two to six sugar residues, and comprises the outermost and immunogenic domain of the lipopolysaccharide (map00540). Most of the sugar residues are derived from nucleotide sugars and the genes for their biosynthesis seem to be well conserved among Gram-negative bacterial species. They include UDP-sugars synthesized from Glc-1P via UDP-Glc or from GlcNAc-1P via UDP-GlcNAc, GDP-sugars synthesized from Fru-6P via GDP-Man, and dTDP-sugars and CDP-sugars synthesized from Glc-1P via dTDP-Glc and CDP-Glc, respectively. CMP-sugars are also synthesized from UDP-GlcNAc. The O-antigen nucleotide sugar biosynthesis genes often form gene clusters with glycosyltransferase genes and other processing genes such as for translocation and polymerization.

## Related pathways
  Amino sugar and nucleotide sugar metabolism
